Clusters of the STRING functional association network
Organism: Vigna angularis
Each line gives the genes, then the name.

A0A0L9TET3, A0A0L9TEZ1, A0A0L9TPR9, A0A0L9TQE6, A0A0L9TQS2, A0A0L9TS08, A0A0L9TYI0, A0A0L9U4W3, A0A0L9UHH8, A0A0L9UNQ8, A0A0L9URG0, A0A0L9UUS6, A0A0L9UZR3, A0A0L9VEP9, A0A0L9VL25 -> Golgi transport complex, and Cilium movement
A0A0L9TET3, A0A0L9TEZ1, A0A0L9TPR9, A0A0L9TQE6, A0A0L9TS08, A0A0L9TYI0, A0A0L9UHH8, A0A0L9URG0, A0A0L9UUS6, A0A0L9VL25 -> Golgi transport complex
A0A0L9TQE6, A0A0L9TS08, A0A0L9TYI0, A0A0L9URG0, A0A0L9UUS6 -> Golgi transport complex
A0A0L9U9H5, A0A0L9U9Z1, A0A0L9V6K5, A0A0L9VDT7, A0A0L9VKW1 -> GARP complex
A0A0L9T4B4, A0A0L9T5N9, A0A0L9TDY7, A0A0L9TFF4, A0A0L9TLN0, A0A0L9TM79, A0A0L9TNU2, A0A0L9TPR7, A0A0L9TPZ8, A0A0L9TSI7, A0A0L9TSS3, A0A0L9TU43, A0A0L9TUK4, A0A0L9TVC5, A0A0L9TYF2, A0A0L9U0N3, A0A0L9U2C0, A0A0L9U2D3, A0A0L9U382, A0A0L9U7V5, A0A0L9U8G3, A0A0L9U8S0, A0A0L9U8V0, A0A0L9U932, A0A0L9U9F2, A0A0L9U9T7, A0A0L9U9Y3, A0A0L9UAS8, A0A0L9UER7, A0A0L9UHE4, A0A0L9ULM2, A0A0L9UM90, A0A0L9UPH2, A0A0L9UQE4, A0A0L9UQF0, A0A0L9V0R9, A0A0L9V4S5, A0A0L9V607, A0A0L9V667, A0A0L9V746, A0A0L9V8C7, A0A0L9V8D0, A0A0L9VAB4, A0A0L9VCL6, A0A0L9VDA4, A0A0L9VDE9, A0A0L9VQ51, A0A0L9VU73 -> COPII-mediated vesicle transport
A0A0L9T4B4, A0A0L9T5N9, A0A0L9TDY7, A0A0L9TFF4, A0A0L9TM79, A0A0L9TPR7, A0A0L9TSI7, A0A0L9TSS3, A0A0L9TU43, A0A0L9TUK4, A0A0L9TVC5, A0A0L9TYF2, A0A0L9U0N3, A0A0L9U8V0, A0A0L9U9T7, A0A0L9U9Y3, A0A0L9UHE4, A0A0L9UPH2, A0A0L9UQF0, A0A0L9V607, A0A0L9V667, A0A0L9V746, A0A0L9V8C7, A0A0L9V8D0, A0A0L9VAB4, A0A0L9VQ51, A0A0L9VU73 -> COPII vesicle coat, and COPII vesicle coating
A0A0L9T5N9, A0A0L9TDY7, A0A0L9TFF4, A0A0L9TM79, A0A0L9TPR7, A0A0L9TSI7, A0A0L9TSS3, A0A0L9TU43, A0A0L9TUK4, A0A0L9TYF2, A0A0L9U0N3, A0A0L9U8V0, A0A0L9U9T7, A0A0L9U9Y3, A0A0L9UPH2, A0A0L9V607, A0A0L9V667, A0A0L9V8C7, A0A0L9V8D0, A0A0L9VAB4, A0A0L9VQ51, A0A0L9VU73 -> COPII vesicle coat, and COPII vesicle coating
A0A0L9T5N9, A0A0L9TFF4, A0A0L9TPR7, A0A0L9TU43, A0A0L9TUK4, A0A0L9TYF2, A0A0L9U0N3, A0A0L9U9T7, A0A0L9U9Y3, A0A0L9UPH2, A0A0L9V607, A0A0L9V667, A0A0L9V8D0, A0A0L9VQ51, A0A0L9VU73 -> COPII-coated vesicle budding
A0A0L9T5N9, A0A0L9TPR7, A0A0L9TU43, A0A0L9TUK4, A0A0L9TYF2, A0A0L9U0N3, A0A0L9V667, A0A0L9V8D0, A0A0L9VQ51, A0A0L9VU73 -> COPII-coated vesicle budding
A0A0L9TUK4, A0A0L9TYF2, A0A0L9U0N3, A0A0L9V8D0, A0A0L9VQ51 -> Sec24-like, trunk domain, and Sec13/Seh1 family
A0A0L9TNU2, A0A0L9U2D3, A0A0L9U8G3, A0A0L9U8S0, A0A0L9U932, A0A0L9U9F2, A0A0L9UAS8, A0A0L9UER7, A0A0L9ULM2, A0A0L9UM90, A0A0L9UQE4, A0A0L9V0R9, A0A0L9V4S5, A0A0L9VDA4, A0A0L9VDE9 -> TRAPP complex
A0A0L9U2D3, A0A0L9U9F2, A0A0L9UER7, A0A0L9ULM2, A0A0L9UM90, A0A0L9UQE4, A0A0L9V0R9, A0A0L9V4S5, A0A0L9VDA4, A0A0L9VDE9 -> TRAPP complex
A0A0L9U9F2, A0A0L9UQE4, A0A0L9V4S5, A0A0L9VDA4, A0A0L9VDE9 -> Transport protein particle (TRAPP) component, and Sybindin-like family
A0A0L9T3I2, A0A0L9T9T9, A0A0L9TEA4, A0A0L9TEJ4, A0A0L9TEN4, A0A0L9TFW4, A0A0L9TIC7, A0A0L9TIJ9, A0A0L9TJS6, A0A0L9TPD4, A0A0L9TS03, A0A0L9TXM3, A0A0L9TY40, A0A0L9TYD2, A0A0L9U0K8, A0A0L9U0W5, A0A0L9U1S0, A0A0L9U354, A0A0L9U526, A0A0L9U5X4, A0A0L9U8L1, A0A0L9U9I2, A0A0L9UGC8, A0A0L9UHM1, A0A0L9UID8, A0A0L9UNT1, A0A0L9UNT7, A0A0L9UP91, A0A0L9USR8, A0A0L9UW93, A0A0L9UWR3, A0A0L9UYG4, A0A0L9V153, A0A0L9V3Z1, A0A0L9V784, A0A0L9V7L9, A0A0L9V7Y1, A0A0L9V896, A0A0L9VAF9, A0A0L9VB48, A0A0L9VDE5, A0A0L9VDX4, A0A0L9VG84, A0A0L9VHT9, A0A0L9VK81, A0A0L9VNS2, A0A0L9VU90 -> Mixed, incl. COPI vesicle coat, and emp24/gp25L/p24 family/GOLD
A0A0L9T3I2, A0A0L9T9T9, A0A0L9TEA4, A0A0L9TEJ4, A0A0L9TEN4, A0A0L9TIJ9, A0A0L9TJS6, A0A0L9TS03, A0A0L9TXM3, A0A0L9TY40, A0A0L9TYD2, A0A0L9U0W5, A0A0L9U1S0, A0A0L9U354, A0A0L9U526, A0A0L9U8L1, A0A0L9U9I2, A0A0L9UGC8, A0A0L9UHM1, A0A0L9UID8, A0A0L9UNT1, A0A0L9UNT7, A0A0L9UP91, A0A0L9USR8, A0A0L9UWR3, A0A0L9UYG4, A0A0L9V153, A0A0L9V3Z1, A0A0L9V784, A0A0L9V7L9, A0A0L9V7Y1, A0A0L9V896, A0A0L9VAF9, A0A0L9VB48, A0A0L9VDE5, A0A0L9VDX4, A0A0L9VG84, A0A0L9VHT9, A0A0L9VK81, A0A0L9VNS2, A0A0L9VU90 -> COPI vesicle coat, and emp24/gp25L/p24 family/GOLD
A0A0L9T3I2, A0A0L9T9T9, A0A0L9TEA4, A0A0L9TEJ4, A0A0L9TIJ9, A0A0L9TJS6, A0A0L9TY40, A0A0L9U0W5, A0A0L9U1S0, A0A0L9U354, A0A0L9U526, A0A0L9UGC8, A0A0L9UHM1, A0A0L9UID8, A0A0L9UNT1, A0A0L9UNT7, A0A0L9UP91, A0A0L9USR8, A0A0L9UWR3, A0A0L9UYG4, A0A0L9V153, A0A0L9V3Z1, A0A0L9V784, A0A0L9V7L9, A0A0L9V7Y1, A0A0L9V896, A0A0L9VAF9, A0A0L9VB48, A0A0L9VDE5, A0A0L9VDX4, A0A0L9VG84, A0A0L9VHT9, A0A0L9VK81, A0A0L9VNS2, A0A0L9VU90 -> COPI vesicle coat, and emp24/gp25L/p24 family/GOLD
A0A0L9T3I2, A0A0L9T9T9, A0A0L9TEA4, A0A0L9TEJ4, A0A0L9TIJ9, A0A0L9TJS6, A0A0L9U0W5, A0A0L9U1S0, A0A0L9UHM1, A0A0L9UID8, A0A0L9UNT1, A0A0L9UNT7, A0A0L9UP91, A0A0L9USR8, A0A0L9UWR3, A0A0L9UYG4, A0A0L9V153, A0A0L9V3Z1, A0A0L9V784, A0A0L9V7L9, A0A0L9V7Y1, A0A0L9V896, A0A0L9VAF9, A0A0L9VB48, A0A0L9VDE5, A0A0L9VDX4, A0A0L9VG84, A0A0L9VHT9, A0A0L9VK81, A0A0L9VNS2 -> COPI vesicle coat, and emp24/gp25L/p24 family/GOLD
A0A0L9T3I2, A0A0L9T9T9, A0A0L9TEA4, A0A0L9TEJ4, A0A0L9TIJ9, A0A0L9TJS6, A0A0L9U0W5, A0A0L9U1S0, A0A0L9UID8, A0A0L9UNT1, A0A0L9UNT7, A0A0L9UP91, A0A0L9USR8, A0A0L9UWR3, A0A0L9UYG4, A0A0L9V3Z1, A0A0L9V784, A0A0L9V7L9, A0A0L9V896, A0A0L9VAF9, A0A0L9VB48, A0A0L9VDE5, A0A0L9VDX4, A0A0L9VK81, A0A0L9VNS2 -> COPI vesicle coat, and emp24/gp25L/p24 family/GOLD
A0A0L9T9T9, A0A0L9TEJ4, A0A0L9TIJ9, A0A0L9U1S0, A0A0L9UID8, A0A0L9UNT1, A0A0L9UNT7, A0A0L9UP91, A0A0L9UWR3, A0A0L9UYG4, A0A0L9V3Z1, A0A0L9V784, A0A0L9V7L9, A0A0L9V896, A0A0L9VAF9, A0A0L9VDE5, A0A0L9VDX4, A0A0L9VK81 -> COPI vesicle coat
A0A0L9TEJ4, A0A0L9TIJ9, A0A0L9U1S0, A0A0L9UID8, A0A0L9UWR3, A0A0L9UYG4, A0A0L9V3Z1, A0A0L9V784, A0A0L9V7L9, A0A0L9V896, A0A0L9VDE5, A0A0L9VDX4, A0A0L9VK81 -> COPI vesicle coat
A0A0L9TEJ4, A0A0L9UID8, A0A0L9UWR3, A0A0L9V784, A0A0L9VDE5 -> COPI vesicle coat
A0A0L9U1S0, A0A0L9UYG4, A0A0L9V7L9, A0A0L9V896, A0A0L9VDX4 -> COPI vesicle coat
A0A0L9T6D0, A0A0L9TR78, A0A0L9UAL5, A0A0L9V313, A0A0L9VIY8 -> Mixed, incl. YchF, N-terminal, and Remorin, N-terminal
A0A0L9TB40, A0A0L9TB56, A0A0L9TGU9, A0A0L9TIM6, A0A0L9TIX3, A0A0L9TJD4, A0A0L9TJR5, A0A0L9TKB1, A0A0L9TKG3, A0A0L9TM49, A0A0L9TMY2, A0A0L9TPM7, A0A0L9TQ50, A0A0L9TYJ8, A0A0L9TYT3, A0A0L9TZI4, A0A0L9TZU0, A0A0L9UFK8, A0A0L9UFS9, A0A0L9UG02, A0A0L9UGS7, A0A0L9UJH1, A0A0L9UK24, A0A0L9UMI5, A0A0L9UNR8, A0A0L9UP03, A0A0L9UPN6, A0A0L9UQH1, A0A0L9URE8, A0A0L9V3J6, A0A0L9V6R8, A0A0L9V6X4, A0A0L9V7B3, A0A0L9V853, A0A0L9V8A7, A0A0L9V8G0, A0A0L9V8J6, A0A0L9VCZ6, A0A0L9VE08, A0A0L9VMN8, A0A0L9VN65, A0A0L9VNM4, A0A0L9VQ61, A0A0L9VSP8, A0A0L9VTF0, A0A0L9VU07, A0A0L9VU63, A0A0L9VU77, A0A0L9VV44 -> RAB geranylgeranylation, and HOPS complex
A0A0L9TB40, A0A0L9TB56, A0A0L9TGU9, A0A0L9TIM6, A0A0L9TIX3, A0A0L9TJD4, A0A0L9TJR5, A0A0L9TKB1, A0A0L9TKG3, A0A0L9TM49, A0A0L9TMY2, A0A0L9TPM7, A0A0L9TQ50, A0A0L9TYJ8, A0A0L9TYT3, A0A0L9TZI4, A0A0L9UFK8, A0A0L9UFS9, A0A0L9UG02, A0A0L9UGS7, A0A0L9UK24, A0A0L9UMI5, A0A0L9UNR8, A0A0L9UP03, A0A0L9UPN6, A0A0L9UQH1, A0A0L9URE8, A0A0L9V6R8, A0A0L9V6X4, A0A0L9V7B3, A0A0L9V853, A0A0L9V8G0, A0A0L9VCZ6, A0A0L9VE08, A0A0L9VMN8, A0A0L9VN65, A0A0L9VNM4, A0A0L9VQ61, A0A0L9VSP8, A0A0L9VTF0, A0A0L9VU07, A0A0L9VU63, A0A0L9VU77, A0A0L9VV44 -> Mixed, incl. Rab subfamily of small GTPases, and HOPS complex
A0A0L9TGU9, A0A0L9TIX3, A0A0L9TJD4, A0A0L9TJR5, A0A0L9TKB1, A0A0L9TM49, A0A0L9TPM7, A0A0L9TQ50, A0A0L9TYJ8, A0A0L9TYT3, A0A0L9UFK8, A0A0L9UFS9, A0A0L9UGS7, A0A0L9UPN6, A0A0L9URE8, A0A0L9VE08, A0A0L9VMN8, A0A0L9VNM4, A0A0L9VSP8, A0A0L9VTF0, A0A0L9VU63, A0A0L9VU77 -> Rab subfamily of small GTPases, and Rab geranylgeranyltransferase activity
A0A0L9TIX3, A0A0L9TJD4, A0A0L9TJR5, A0A0L9TKB1, A0A0L9TM49, A0A0L9TQ50, A0A0L9UFK8, A0A0L9UFS9, A0A0L9UGS7, A0A0L9UPN6, A0A0L9URE8, A0A0L9VE08, A0A0L9VMN8, A0A0L9VSP8, A0A0L9VTF0, A0A0L9VU63, A0A0L9VU77 -> Mixed, incl. Prenylation, and Rab GDI protein
A0A0L9TIX3, A0A0L9TJR5, A0A0L9TKB1, A0A0L9TM49, A0A0L9TQ50, A0A0L9UFK8, A0A0L9UGS7, A0A0L9URE8, A0A0L9VE08, A0A0L9VTF0, A0A0L9VU63, A0A0L9VU77 -> Mixed, incl. Prenylation, and Rab GDI protein
A0A0L9TKB1, A0A0L9UFK8, A0A0L9UGS7, A0A0L9URE8, A0A0L9VU77 -> Rab geranylgeranyltransferase activity
A0A0L9TB40, A0A0L9TB56, A0A0L9TIM6, A0A0L9TKG3, A0A0L9TZI4, A0A0L9UMI5, A0A0L9UNR8, A0A0L9UP03, A0A0L9UQH1, A0A0L9V6R8, A0A0L9V6X4, A0A0L9V7B3, A0A0L9V853, A0A0L9VN65, A0A0L9VQ61, A0A0L9VU07, A0A0L9VV44 -> Mixed, incl. HOPS complex, and Mon1-Ccz1 complex
A0A0L9TB40, A0A0L9TKG3, A0A0L9UMI5, A0A0L9UP03, A0A0L9UQH1, A0A0L9V6R8, A0A0L9V6X4, A0A0L9V853, A0A0L9VN65, A0A0L9VQ61, A0A0L9VU07, A0A0L9VV44 -> HOPS complex, and CNH domain
A0A0L9TB40, A0A0L9UMI5, A0A0L9UP03, A0A0L9V6R8, A0A0L9VU07 -> HOPS complex
A0A0L9TB56, A0A0L9TIM6, A0A0L9TZI4, A0A0L9UNR8, A0A0L9V7B3 -> Mixed, incl. Mon1-Ccz1 complex, and Vacuolar fusion protein Mon1
A0A0L9TE20, A0A0L9TE38, A0A0L9TF21, A0A0L9TGM0, A0A0L9TQ22, A0A0L9TW81, A0A0L9U6X8, A0A0L9UF66, A0A0L9UX63, A0A0L9UXS9, A0A0L9V0L9, A0A0L9V3K2, A0A0L9V5V8, MLO-11, A0A0L9VC45 -> Rab3GAP catalytic subunit, and COPI-independent Golgi-to-ER retrograde traffic
A0A0L9TE20, A0A0L9TF21, A0A0L9TGM0, A0A0L9UF66, A0A0L9UXS9, A0A0L9V3K2 -> Rab3GAP catalytic subunit, and COPI-independent Golgi-to-ER retrograde traffic
A0A0L9TE38, A0A0L9TQ22, A0A0L9U6X8, A0A0L9V5V8, MLO-11 -> Mixed, incl. Lipase, eukaryotic, and Calmodulin-binding
A0A0L9TBC9, A0A0L9TKV5, A0A0L9TNN7, A0A0L9TQ04, A0A0L9TR37, A0A0L9TS52, A0A0L9TSK3, A0A0L9TSP7, A0A0L9TTV2, A0A0L9TUE6, A0A0L9TV11, A0A0L9TXP8, A0A0L9U3W7, A0A0L9U4C4, A0A0L9U5A2, A0A0L9U5A5, A0A0L9U5T4, A0A0L9U9D4, A0A0L9U9E1, A0A0L9UM86, A0A0L9UQA0, A0A0L9UQX7, A0A0L9UUV3, A0A0L9UVR6, A0A0L9UZC7, A0A0L9V0K2, A0A0L9V643, A0A0L9V6H8, A0A0L9VDR8, A0A0L9VDX3, A0A0L9VHR4, A0A0L9VJ78, A0A0L9VL08, A0A0L9VL17, A0A0L9VN20, A0A0L9VNL7, A0A0L9VRJ9, A0A0L9VRT1, A0A0L9VSF8, A0A0L9VSN8, A0A0L9VUB1, A0A0L9VUH4 -> SNAP receptor activity, and Secretory granule
A0A0L9TBC9, A0A0L9TKV5, A0A0L9TNN7, A0A0L9TQ04, A0A0L9TR37, A0A0L9TSK3, A0A0L9TSP7, A0A0L9TTV2, A0A0L9TUE6, A0A0L9TV11, A0A0L9TXP8, A0A0L9U3W7, A0A0L9U4C4, A0A0L9U5A2, A0A0L9U5A5, A0A0L9U5T4, A0A0L9U9D4, A0A0L9U9E1, A0A0L9UM86, A0A0L9UQA0, A0A0L9UQX7, A0A0L9UUV3, A0A0L9UVR6, A0A0L9UZC7, A0A0L9V6H8, A0A0L9VDR8, A0A0L9VDX3, A0A0L9VL08, A0A0L9VL17, A0A0L9VN20, A0A0L9VNL7, A0A0L9VRJ9, A0A0L9VRT1, A0A0L9VSF8, A0A0L9VSN8, A0A0L9VUB1, A0A0L9VUH4 -> Helical region found in SNAREs, and Regulated-SNARE-like domain
A0A0L9TBC9, A0A0L9TKV5, A0A0L9TQ04, A0A0L9TR37, A0A0L9TSK3, A0A0L9TSP7, A0A0L9TTV2, A0A0L9TUE6, A0A0L9TV11, A0A0L9U3W7, A0A0L9U4C4, A0A0L9U9D4, A0A0L9U9E1, A0A0L9UM86, A0A0L9UQA0, A0A0L9UQX7, A0A0L9UUV3, A0A0L9UVR6, A0A0L9UZC7, A0A0L9V6H8, A0A0L9VDR8, A0A0L9VDX3, A0A0L9VL08, A0A0L9VL17, A0A0L9VN20, A0A0L9VNL7, A0A0L9VRJ9, A0A0L9VRT1, A0A0L9VSF8, A0A0L9VSN8, A0A0L9VUB1 -> Helical region found in SNAREs, and Regulated-SNARE-like domain
A0A0L9TBC9, A0A0L9TKV5, A0A0L9TQ04, A0A0L9TSK3, A0A0L9TSP7, A0A0L9TTV2, A0A0L9TUE6, A0A0L9U3W7, A0A0L9U4C4, A0A0L9U9D4, A0A0L9U9E1, A0A0L9UM86, A0A0L9UQA0, A0A0L9UQX7, A0A0L9UVR6, A0A0L9UZC7, A0A0L9VDX3, A0A0L9VL08, A0A0L9VL17, A0A0L9VNL7, A0A0L9VRJ9, A0A0L9VSF8, A0A0L9VUB1 -> Helical region found in SNAREs, and Secretory granule
